A KEGG organism pathway
Organism: Cervus canadensis (wapiti) (Eukaryotes > Animals > Mammals > Artiodactyla)
Derived from the reference map by orthology, which does not show that the pathway is active here.

Interactions and regulation (reference wiring, genes placed by orthology)
  NCBP1 binds NCBP2L/NCBP2 and UPF1.
  NUDT21/122455178 [NUDT21] binds CPSF7/CPSF6.
  CLP1 binds PCF11.
  The complex of FIP1L1 + CPSF3 + CPSF2 + CPSF1 + CPSF4 binds the complex of WDR33 + WDR82 + PPP1CA group (PPP1CA, PPP1CB, PPP1CC, 122440096 [PPP1C], 122435753 [PPP1C]) + SSU72 group (SSU72, 122450461 [SSU72], 122450595 [SSU72], 122450476 [SSU72], 122450604 [SSU72], 122450606 [SSU72], 122435433 [SSU72]).
  NXF1 group (NXF1, NXF3, 122435137 [NXF], 122435968 [NXF]) binds NXT1/NXT2.
  SYMPK binds the complex of CSTF1 + CSTF2/CSTF2T + CSTF3.
  DAZAP1/MSI2/MSI1 binds PABPC1L group (PABPC1L, PABPC1, PABPC4L, PABPC5, PABPC4, 122425781 [PABPC], 122435898 [PABPC], 122435903 [PABPC]).
  ETF1 binds the complex of UPF1 + UPF2 + UPF3A/UPF3B/122436386 [UPF3].
  The complex of UPF1 + UPF2 + UPF3A/UPF3B/122436386 [UPF3] binds GSPT1/GSPT2.
  GSPT1/GSPT2 binds PABPC1L group.
  SMG1 binds PPP2CA group (PPP2CA, PPP2CB, PPP2R1B, PPP2R1A, PPP2R2B, PPP2R2A, PPP2R2C, PPP2R3A, PPP2R3C, PPP2R5D, PPP2R5B, PPP2R5A, PPP2R5E, PPP2R5C, 122435910 [PPP2R1], 122429249 [PPP2R2], 122434723 [PPP2R3], 122454175 [PPP2R3]) and SMG7.
  SMG1 activates UPF1 by phosphorylation and binding.
  SMG7 binds SMG5/122450944 [SMG5] and UPF1.
  SMG5/122450944 [SMG5] binds UPF1.
  PPP2CA group binds SMG5/122450944 [SMG5] and SMG6.
  SMG6 binds UPF1.
  HBS1L binds PELO.

Genes
  NCBP1 (122453142): nuclear cap-binding protein subunit 1 [K12882]
  NCBP2L (122435755): nuclear cap-binding protein subunit 2-like [K12883]
  NCBP2 (122444686): nuclear cap-binding protein subunit 2 [K12883]
  UPF3A (122447134): regulator of nonsense transcripts 3A isoform X1 [K14328]
  UPF3B (122435130): regulator of nonsense transcripts 3B isoform X1 [K14328]
  122436386: regulator of nonsense transcripts 3A-like [K14328]
  RBM8A (122433846): RNA-binding protein 8A isoform X1 [K12876]
  122439905: protein mago nashi homolog [K12877]
  122449891: protein mago nashi homolog [K12877]
  122423495: protein mago nashi homolog isoform X1 [K12877]
  MAGOH (122436956): protein mago nashi homolog [K12877]
  EIF4A3 (122438146): eukaryotic initiation factor 4A-III [K13025; EC 5.6.2.7]
  SAP18 (122447165): histone deacetylase complex subunit SAP18 [K14324]
  PNN (122454803): pinin [K13114]
  ACIN1 (122443206): apoptotic chromatin condensation inducer in the nucleus isoform X1 [K12875]
  122441019: RNA-binding protein with serine-rich domain 1-like [K14325]
  RNPS1 (122432761): RNA-binding protein with serine-rich domain 1 isoform X1 [K14325]
  122433528: THO complex subunit 4-like [K12881]
  ALYREF (122438547): THO complex subunit 4 [K12881]
  122435865: THO complex subunit 4-like [K12881]
  122437761: THO complex subunit 4-like [K12881]
  DDX19B (122421661): ATP-dependent RNA helicase DDX19B isoform X1 [K18655; EC 5.6.2.7]
  122421663: ATP-dependent RNA helicase DDX19A [K18655; EC 5.6.2.7]
  GLE1 (122442223): nucleoporin GLE1 isoform X1 [K18723]
  NXF1 (122431469): nuclear RNA export factor 1 [K14284]
  NXF3 (122435067): nuclear RNA export factor 3 isoform X1 [K14284]
  122435137: nuclear RNA export factor 2-like [K14284]
  122435968: nuclear RNA export factor 3-like isoform X1 [K14284]
  NXT1 (122448728): NTF2-related export protein 1 [K14285]
  NXT2 (122435471): NTF2-related export protein 2 isoform X1 [K14285]
  DDX39B (122429506): spliceosome RNA helicase DDX39B [K12812; EC 5.6.2.7]
  PYM1 (122427275): partner of Y14 and mago [K14294]
  SRRM1 (122426209): serine/arginine repetitive matrix protein 1 isoform X1 [K13171]
  RNGTT (122422548): mRNA-capping enzyme isoform X1 [K13917; EC 2.7.7.50, 3.6.1.74]
  122431768: LOW QUALITY PROTEIN: mRNA cap guanine-N7 methyltransferase-like [K00565; EC 2.1.1.56]
  RNMT (122425464): mRNA cap guanine-N7 methyltransferase [K00565; EC 2.1.1.56]
  FUS (122433100): RNA-binding protein FUS isoform X1 [K13098]
  TARDBP (122451962): TAR DNA-binding protein 43 [K23600]
  PABPN1L (122421325): embryonic polyadenylate-binding protein 2 [K14396]
  122431819: polyadenylate-binding protein 2-like [K14396]
  122443201: polyadenylate-binding protein 2 isoform X1 [K14396]
  NUDT21 (122420098): cleavage and polyadenylation specificity factor subunit 5 [K14397]
  122455178: cleavage and polyadenylation specificity factor subunit 5-like [K14397]
  CPSF7 (122430532): cleavage and polyadenylation specificity factor subunit 7 isoform X1 [K14398]
  CPSF6 (122427121): cleavage and polyadenylation specificity factor subunit 6 isoform X1 [K14398]
  PAPOLG (122441700): poly(A) polymerase gamma isoform X1 [K14376; EC 2.7.7.19]
  PAPOLB (122432962): LOW QUALITY PROTEIN: poly(A) polymerase beta [K14376; EC 2.7.7.19]
  PAPOLA (122419819): poly(A) polymerase alpha isoform X1 [K14376; EC 2.7.7.19]
  CLP1 (122449909): polyribonucleotide 5'-hydroxyl-kinase Clp1 [K14399; EC 2.7.1.78]
  PCF11 (122430485): pre-mRNA cleavage complex 2 protein Pcf11 isoform X1 [K14400]
  CPSF1 (122451402): cleavage and polyadenylation specificity factor subunit 1 isoform X1 [K14401]
  CPSF2 (122455058): cleavage and polyadenylation specificity factor subunit 2 [K14402]
  CPSF3 (122442089): cleavage and polyadenylation specificity factor subunit 3 isoform X1 [K14403; EC 3.1.27.-]
  CPSF4 (122433236): cleavage and polyadenylation specificity factor subunit 4 isoform X1 [K14404]
  FIP1L1 (122427994): pre-mRNA 3'-end-processing factor FIP1 isoform X1 [K14405]
  WDR33 (122453878): pre-mRNA 3' end processing protein WDR33 isoform X1 [K15542]
  WDR82 (122424309): WD repeat-containing protein 82 [K14962]
  122440096: serine/threonine-protein phosphatase PP1-gamma catalytic subunit [K06269; EC 3.1.3.16]
  PPP1CA (122430818): serine/threonine-protein phosphatase PP1-alpha catalytic subunit [K06269; EC 3.1.3.16]
  PPP1CB (122441910): serine/threonine-protein phosphatase PP1-beta catalytic subunit [K06269; EC 3.1.3.16]
  PPP1CC (122423576): serine/threonine-protein phosphatase PP1-gamma catalytic subunit [K06269; EC 3.1.3.16]
  122435753: serine/threonine-protein phosphatase PP1-gamma catalytic subunit-like [K06269; EC 3.1.3.16]
  122450461: RNA polymerase II subunit A C-terminal domain phosphatase SSU72-like [K15544; EC 3.1.3.16]
  122450595: RNA polymerase II subunit A C-terminal domain phosphatase SSU72-like [K15544; EC 3.1.3.16]
  122450476: RNA polymerase II subunit A C-terminal domain phosphatase SSU72-like [K15544; EC 3.1.3.16]
  122450604: RNA polymerase II subunit A C-terminal domain phosphatase SSU72-like [K15544; EC 3.1.3.16]
  122450606: RNA polymerase II subunit A C-terminal domain phosphatase SSU72-like [K15544; EC 3.1.3.16]
  SSU72 (122451935): RNA polymerase II subunit A C-terminal domain phosphatase SSU72 [K15544; EC 3.1.3.16]
  122435433: RNA polymerase II subunit A C-terminal domain phosphatase SSU72-like [K15544; EC 3.1.3.16]
  CSTF1 (122448069): cleavage stimulation factor subunit 1 [K14406]
  CSTF2 (122435040): cleavage stimulation factor subunit 2 isoform X1 [K14407]
  CSTF2T (122446203): cleavage stimulation factor subunit 2 tau variant [K14407]
  CSTF3 (122449219): cleavage stimulation factor subunit 3 [K14408]
  SYMPK (122420709): symplekin [K06100]
  DAZAP1 (122439957): DAZ-associated protein 1 isoform X1 [K14411]
  MSI2 (122450954): RNA-binding protein Musashi homolog 2 isoform X1 [K14411]
  MSI1 (122422573): RNA-binding protein Musashi homolog 1 isoform X1 [K14411]
  PABPC1L (122447945): polyadenylate-binding protein 1-like isoform X1 [K13126]
  PABPC1 (122450901): polyadenylate-binding protein 1 [K13126]
  PABPC4L (122452593): polyadenylate-binding protein 4-like [K13126]
  122425781: polyadenylate-binding protein 4-like isoform X1 [K13126]
  PABPC5 (122435365): polyadenylate-binding protein 5 [K13126]
  PABPC4 (122437178): polyadenylate-binding protein 4 isoform X1 [K13126]
  122435898: polyadenylate-binding protein 1-like 2 [K13126]
  122435903: polyadenylate-binding protein 1-like 2 [K13126]
  ETF1 (122439861): eukaryotic peptide chain release factor subunit 1 isoform X1 [K03265]
  GSPT1 (122433635): eukaryotic peptide chain release factor GTP-binding subunit ERF3A isoform X1 [K03267]
  GSPT2 (122435241): eukaryotic peptide chain release factor GTP-binding subunit ERF3B [K03267]
  UPF1 (122440770): regulator of nonsense transcripts 1 isoform X1 [K14326; EC 5.6.2.5, 5.6.2.3]
  UPF2 (122448980): regulator of nonsense transcripts 2 [K14327]
  SMG1 (122433228): serine/threonine-protein kinase SMG1 isoform X1 [K08873; EC 2.7.11.1]
  SMG7 (122452109): protein SMG7 isoform X1 [K14409]
  122450944: protein SMG5-like [K11125]
  SMG5 (122432088): protein SMG5 [K11125]
  SMG6 (122447463): telomerase-binding protein EST1A isoform X1 [K11124; EC 3.1.-.-]
  PPP2CA (122439917): serine/threonine-protein phosphatase 2A catalytic subunit alpha isoform [K04382; EC 3.1.3.16]
  PPP2CB (122432467): serine/threonine-protein phosphatase 2A catalytic subunit beta isoform isoform X1 [K04382; EC 3.1.3.16]
  PPP2R1B (122450320): serine/threonine-protein phosphatase 2A 65 kDa regulatory subunit A beta isoform isoform X1 [K03456]
  122435910: serine/threonine-protein phosphatase 2A 65 kDa regulatory subunit A alpha isoform-like [K03456]
  PPP2R1A (122420615): serine/threonine-protein phosphatase 2A 65 kDa regulatory subunit A alpha isoform isoform X1 [K03456]
  122429249: serine/threonine-protein phosphatase 2A 55 kDa regulatory subunit B alpha isoform-like [K04354]
  PPP2R2B (122439750): serine/threonine-protein phosphatase 2A 55 kDa regulatory subunit B beta isoform isoform X1 [K04354]
  PPP2R2A (122431987): serine/threonine-protein phosphatase 2A 55 kDa regulatory subunit B alpha isoform isoform X1 [K04354]
  PPP2R2C (122428377): protein phosphatase 2, regulatory subunit B, gamma isoform X1 [K04354]
  122434723: serine/threonine-protein phosphatase 2A regulatory subunit B'' subunit beta-like [K11583]
  PPP2R3A (122445154): serine/threonine-protein phosphatase 2A regulatory subunit B'' subunit alpha [K11583]
  122454175: LOW QUALITY PROTEIN: serine/threonine-protein phosphatase 2A regulatory subunit B'' subunit beta-like [K11583]
  PPP2R3C (122455113): serine/threonine-protein phosphatase 2A regulatory subunit B'' subunit gamma isoform X1 [K11583]
  PPP2R5D (122429142): serine/threonine-protein phosphatase 2A 56 kDa regulatory subunit delta isoform [K11584]
  PPP2R5B (122431123): serine/threonine-protein phosphatase 2A 56 kDa regulatory subunit beta isoform [K11584]
  PPP2R5A (122452515): serine/threonine-protein phosphatase 2A 56 kDa regulatory subunit alpha isoform isoform X1 [K11584]
  PPP2R5E (122443734): serine/threonine-protein phosphatase 2A 56 kDa regulatory subunit epsilon isoform isoform X1 [K11584]
  PPP2R5C (122454737): serine/threonine-protein phosphatase 2A 56 kDa regulatory subunit gamma isoform isoform X1 [K11584]
  HBS1L (122433796): HBS1-like protein isoform X1 [K14416]
  PELO (122454457): protein pelota homolog [K06965]

This pathway is mRNA surveillance pathway - Cervus canadensis (wapiti).
KEGG pathway ccad03015
Class: Genetic Information Processing > Translation
